Organism: Pseudonocardia petroleophila. Proteins placed by automatic annotation (unreviewed entries).

Sub-pathway: glycine from L-serine
Step 1 of 1: glycine hydroxymethyltransferase (EC 2.1.2.1). Genes: glyA (H6H00_13905, A0A7G7MQ06)
  (6R)-5,10-methylene-5,6,7,8-tetrahydrofolate + glycine + H2O = (6S)-5,6,7,8-tetrahydrofolate + L-serine [RHEA:15481]

Pathway: glycine biosynthesis (amino-acid biosynthesis) in Pseudonocardia petroleophila.
